MapMan bin: Protein modification > glycosylation > O-linked glycosylation > hydroxyproline O-linked glycosylation > hydroxyproline-O-galactosyltransferase (HPGT)
Species: Marchantia polymorpha
Database: MapMan bin assignment (MapMan store resource 538)
Identifier: 18.1.2.1.2
Parent bin: Protein modification > glycosylation > O-linked glycosylation > hydroxyproline O-linked glycosylation

Genes assigned to this bin (1):
- mapoly0007s0142
